# RNA polymerase - Fusarium pseudograminearum
KEGG pathway fpu03020
Organism: Fusarium pseudograminearum (Eukaryotes > Fungi > Ascomycetes > Sordariomycetes)
The steps and any description are KEGG's general ones. This genome's genes are matched to them by orthology.
Class: Genetic Information Processing > Transcription

[Genes]
  FPSE_00366: hypothetical protein [K03010; EC 2.7.7.6]
  FPSE_12056: hypothetical protein [K03006; EC 2.7.7.6]
  FPSE_08504: hypothetical protein [K03011]
  FPSE_11847: hypothetical protein [K03008]
  FPSE_12432: hypothetical protein [K03012]
  FPSE_01790: hypothetical protein [K03015]
  FPSE_01726: hypothetical protein [K03017]
  FPSE_11615: hypothetical protein [K03021; EC 2.7.7.6]
  FPSE_10220: hypothetical protein [K03018; EC 2.7.7.6]
  FPSE_04788: hypothetical protein [K03020]
  FPSE_00024: hypothetical protein [K03027]
  FPSE_04726: hypothetical protein [K03023]
  FPSE_04101: hypothetical protein [K03026]
  FPSE_04267: hypothetical protein [K14721]
  FPSE_09237: hypothetical protein [K03025]
  FPSE_12131: hypothetical protein [K03024]
  FPSE_06193: hypothetical protein [K03022]
  FPSE_09866: hypothetical protein [K25304]
  FPSE_06431: hypothetical protein [K03019]
  FPSE_04812: hypothetical protein [K02999; EC 2.7.7.6]
  FPSE_02300: hypothetical protein [K03000]
  FPSE_08292: hypothetical protein [K03004]
  FPSE_06141: hypothetical protein [K03005]
  FPSE_02281: hypothetical protein [K03013]
  FPSE_01563: hypothetical protein [K03014]
  FPSE_10470: hypothetical protein [K03016]
  FPSE_05242: hypothetical protein [K03009]
  FPSE_11673: hypothetical protein [K03007]
